Fatty acids biosynthesis in Methylogaea oryzae E10

Genome GCF_019669985.1 (Gammaproteobacteria); 12 of 15 orthologous groups present.

- AccA, Acetyl-CoA carboxylase alpha subunit (COG0825; EC 6.4.1.2): K5607_RS02880 (WP_221048132.1, 322 aa)
  hydrogencarbonate + acetyl-CoA + ATP = malonyl-CoA + ADP + phosphate + H(+)
- AccB, Biotin carboxyl carrier protein (COG0511): K5607_RS09155 (WP_054773212.1, 585 aa), K5607_RS16075 (WP_221047616.1, 148 aa)
- AccC, Biotin carboxylase (COG0439; EC 6.3.4.14): K5607_RS06035 (WP_221048514.1, 397 aa), K5607_RS16070 (WP_221047615.1, 448 aa)
  N(6)-biotinyl-L-lysyl-[protein] + hydrogencarbonate + ATP = N(6)-carboxybiotinyl-L-lysyl-[protein] + ADP + phosphate + H(+)
- FabD, Malonyl CoA-acyl carrier protein transacylase (COG0331; EC 2.3.1.39): K5607_RS03060 (WP_221048155.1, 316 aa), K5607_RS09800 (WP_054774937.1, 291 aa)
  holo-[ACP] + malonyl-CoA = malonyl-[ACP] + CoA
- FabH, 3-oxoacyl-[acyl-carrier-protein] synthase III (COG0332; EC 2.3.1.41;EC 2.3.1.180): K5607_RS03055 (WP_221048154.1, 322 aa)
  a fatty acyl-[ACP] + malonyl-[ACP] + H(+) = a 3-oxoacyl-[ACP] + holo-[ACP] + CO2; malonyl-[ACP] + acetyl-CoA + H(+) = 3-oxobutanoyl-[ACP] + CO2 + CoA
- FabG, 3-oxoacyl-[acyl-carrier-protein] reductase (COG1028; EC 1.1.1.100): K5607_RS03065 (WP_221048156.1, 245 aa), K5607_RS08030 (WP_221048750.1, 1926 aa), K5607_RS08040 (WP_221048752.1, 2648 aa), K5607_RS09755 (WP_221046898.1, 6647 aa), K5607_RS09760 (WP_221046899.1, 276 aa), K5607_RS09905 (WP_054773244.1, 393 aa), K5607_RS12275 (WP_221047176.1, 231 aa), K5607_RS12580 (WP_054774812.1, 242 aa), K5607_RS16345 (WP_082411670.1, 246 aa), K5607_RS16485 (WP_054773589.1, 270 aa)
  a (3R)-hydroxyacyl-[ACP] + NADP(+) = a 3-oxoacyl-[ACP] + NADPH + H(+)
- FabA, 3-hydroxymyristoyl/3-hydroxydecanoyl-[acyl carrier protein] dehydratase (COG0764; EC 4.2.1.59): K5607_RS06940 (WP_054772835.1, 140 aa), K5607_RS09440 (WP_221046864.1, 171 aa), K5607_RS12545 (WP_156302759.1, 127 aa)
  a (3R)-hydroxyacyl-[ACP] = a (2E)-enoyl-[ACP] + H2O
- FabI, Enoyl-[acyl-carrier-protein] reductase (COG0623; EC 1.3.1.9): K5607_RS10045 (WP_054773127.1, 262 aa)
  a 2,3-saturated acyl-[ACP] + NAD(+) = a (2E)-enoyl-[ACP] + NADH + H(+)
- FabB, 3-oxoacyl-[acyl-carrier-protein] synthase (COG0304; EC 2.3.1.41): K5607_RS03075 (WP_221048157.1, 412 aa), K5607_RS06020 (WP_221048512.1, 416 aa), K5607_RS09435 (WP_221046863.1, 406 aa), K5607_RS09865 (WP_221046915.1, 422 aa), K5607_RS12460 (WP_221047204.1, 399 aa), K5607_RS12575 (WP_246599025.1, 410 aa), K5607_RS12590 (WP_221047218.1, 389 aa)
  a fatty acyl-[ACP] + malonyl-[ACP] + H(+) = a 3-oxoacyl-[ACP] + holo-[ACP] + CO2
- CaiD, Enoyl-CoA hydratase/carnithine racemase (COG1024; EC 4.2.1.17;EC 4.2.1.149): K5607_RS09875 (WP_221046917.1, 257 aa), K5607_RS09880 (WP_221046918.1, 248 aa)
  (1) a 4-saturated-(3S)-3-hydroxyacyl-CoA = a (3E)-enoyl-CoA + H2O. (2) a (3S)-3-hydroxyacyl-CoA = a (2E)-enoyl-CoA + H2O; (R)-carnitinyl-CoA = crotonobetainyl-CoA + H2O
- CaiA, Acyl-CoA dehydrogenase (COG1960; EC 1.3.99.-): K5607_RS12505 (WP_221047210.1, 371 aa)
- AcpP, Acyl carrier protein (COG0236): K5607_RS03070 (WP_054773941.1, 76 aa), K5607_RS05435 (WP_221048434.1, 951 aa), K5607_RS08025 (WP_221048749.1, 7281 aa), K5607_RS08030 (WP_221048750.1, 1926 aa), K5607_RS08035 (WP_221048751.1, 1835 aa), K5607_RS08040 (WP_221048752.1, 2648 aa), K5607_RS08990 (WP_221048851.1, 2854 aa), K5607_RS09755 (WP_221046898.1, 6647 aa), K5607_RS09765 (WP_221046900.1, 5205 aa), K5607_RS09780 (WP_221046903.1, 3159 aa), K5607_RS09785 (WP_221046904.1, 3036 aa), K5607_RS09845 (WP_221046913.1, 611 aa), K5607_RS09890 (WP_221046920.1, 76 aa), K5607_RS09915 (WP_054773246.1, 78 aa), K5607_RS11235 (WP_054773172.1, 355 aa), K5607_RS12480 (WP_221047206.1, 87 aa), K5607_RS12490 (WP_054774935.1, 79 aa), K5607_RS12555 (WP_054774903.1, 82 aa), K5607_RS12560 (WP_054774904.1, 89 aa)
Not found in this genome: AccD (COG0777), PaaJ (COG0183), FadB (COG1250)
